One subsystem of EMBL GEMs Acidovorax wautersii DSM 27981, a genome-scale metabolic model of Acidovorax wautersii DSM 27981: 146 reactions and 136 genes.
The model file names no subsystems; reactions are grouped by the subsystem or pathway that their identifiers have in BiGG, VMH, KEGG or MetaCyc, so a group may be only a fragment of its pathway.

1. 4-amino-4-deoxychorismate synthase, EC 2.6.1.85
   Chorismate + L-Glutamine => 4-amino-4-deoxychorismate + L-Glutamate  (cytosol)
   Genes: WP_092938422.1

2. 4-aminobenzoate synthase, EC 4.1.3.38
   4-amino-4-deoxychorismate => 4-Aminobenzoate + H+ + Pyruvate  (cytosol)
   Genes: WP_092938422.1 or WP_092939084.1

3. Dihydropteroate synthase, EC 2.5.1.15
   4-Aminobenzoate + 6-hydroxymethyl-dihydropterin pyrophosphate => Dihydropteroate + Diphosphate  (cytosol)
   Genes: WP_092938979.1

4. Dihydrofolate synthase, EC 6.3.2.17
   ATP + Dihydropteroate + L-Glutamate => ADP + 7,8-Dihydrofolate + H+ + Phosphate  (cytosol)
   Genes: WP_092936711.1

5. Dihydrofolate reductase, EC 1.5.1.3
   7,8-Dihydrofolate + H+ + NADPH <=> NADP+ + 5,6,7,8-Tetrahydrofolate  (cytosol)
   Genes: WP_092940671.1 or WP_092942649.1

6. 1-deoxy-D-xylulose 5-phosphate synthase, EC 2.2.1.7
   Glyceraldehyde 3-phosphate + H+ + Pyruvate => CO2 + 1-deoxy-D-xylulose 5-phosphate  (cytosol)
   Genes: WP_092937224.1

7. 1-deoxy-D-xylulose reductoisomerase, EC 1.1.1.267
   1-deoxy-D-xylulose 5-phosphate + H+ + NADPH => 2-C-methyl-D-erythritol 4-phosphate + NADP+  (cytosol)
   Genes: WP_092940147.1

8. 2-C-methyl-D-erythritol 4-phosphate cytidylyltransferase, EC 2.7.7.60
   2-C-methyl-D-erythritol 4-phosphate + CTP + H+ => 4-(cytidine 5'-diphospho)-2-C-methyl-D-erythritol + Diphosphate  (cytosol)
   Genes: WP_092937307.1

9. 4-(cytidine 5'-diphospho)-2-C-methyl-D-erythritol kinase, EC 2.7.1.148
   4-(cytidine 5'-diphospho)-2-C-methyl-D-erythritol + ATP => 2-phospho-4-(cytidine 5'-diphospho)-2-C-methyl-D-erythritol + ADP + H+  (cytosol)
   Genes: WP_092940808.1

10. 2-C-methyl-D-erythritol 2,4-cyclodiphosphate synthase, EC 4.6.1.12
   2-phospho-4-(cytidine 5'-diphospho)-2-C-methyl-D-erythritol => 2-C-methyl-D-erythritol 2,4-cyclodiphosphate + CMP  (cytosol)
   Genes: WP_092937043.1

11. 2C-methyl-D-erythritol 2,4 cyclodiphosphate dehydratase
   2-C-methyl-D-erythritol 2,4-cyclodiphosphate + NADH => 1-hydroxy-2-methyl-2-(E)-butenyl 4-diphosphate + H2O + NAD+  (cytosol)
   Genes: WP_092937562.1 or WP_092942244.1

12. 1-hydroxy-2-methyl-2-(E)-butenyl 4-diphosphate reductase (dmpp), EC 1.17.1.2
   H+ + 1-hydroxy-2-methyl-2-(E)-butenyl 4-diphosphate + NADH => Dimethylallyl diphosphate + H2O + NAD+  (cytosol)
   Genes: WP_092936659.1 or WP_092938343.1

13. Dimethylallyltranstransferase, EC 2.5.1.1
   Dimethylallyl diphosphate + Isopentenyl diphosphate => Geranyl diphosphate + Diphosphate  (cytosol)
   Genes: WP_092937225.1

14. Geranyltranstransferase, EC 2.5.1.10
   Geranyl diphosphate + Isopentenyl diphosphate => Farnesyl diphosphate + Diphosphate  (cytosol)
   Genes: WP_092937225.1 or WP_092939593.1

15. Heme O synthase, EC 2.5.1.-
   Farnesyl diphosphate + H2O + Protoheme => Heme O + Diphosphate  (cytosol)
   Genes: WP_092938484.1

16. Octaprenyl pyrophosphate synthase, EC 2.5.1.90
   Farnesyl diphosphate + 5 Isopentenyl diphosphate => All-trans-Octaprenyl diphosphate + 5 Diphosphate  (cytosol)
   Genes: WP_092939231.1

17. 1,4-dihydroxy-2-naphthoate octaprenyltransferase
   1,4-Dihydroxy-2-naphthoate + All-trans-Octaprenyl diphosphate => 2-Demethylmenaquinone 8 + CO2 + H+ + Diphosphate  (cytosol)

18. S-adenosylmethione:2-demethylmenaquinone methyltransferase
   2-Demethylmenaquinone 8 + S-Adenosyl-L-methionine => S-Adenosyl-L-homocysteine + H+ + Menaquinone 8  (cytosol)
   Genes: WP_092940861.1

19. L-aspartate oxidase
   L-Aspartate + Menaquinone 8 => H+ + Iminoaspartate + Menaquinol 8  (cytosol)
   Genes: WP_092938405.1

20. Quinolinate synthase, EC 2.5.1.72
   Dihydroxyacetone phosphate + Iminoaspartate => 2 H2O + Phosphate + Quinolinate  (cytosol)
   Genes: WP_092938424.1

21. Nicotinate-nucleotide diphosphorylase (carboxylating), EC 2.4.2.19
   2 H+ + 5-Phospho-alpha-D-ribose 1-diphosphate + Quinolinate => CO2 + Nicotinate D-ribonucleotide + Diphosphate  (cytosol)
   Genes: WP_092938425.1

22. Hydroxybenzoate octaprenyltransferase, EC 2.5.1.39
   4-Hydroxybenzoate + All-trans-Octaprenyl diphosphate => 3-Octaprenyl-4-hydroxybenzoate + Diphosphate  (cytosol)
   Genes: WP_092940891.1

23. Octaprenyl-hydroxybenzoate decarboxylase, EC 4.1.1.98
   3-Octaprenyl-4-hydroxybenzoate + H+ => 2-Octaprenylphenol + CO2  (cytosol)

24. 2-Octaprenylphenol hydroxylase
   2-Octaprenylphenol + 0.5 O2 => 2-Octaprenyl-6-hydroxyphenol  (cytosol)
   Genes: WP_092940831.1

25. Undecaprenyl diphosphate synthase, EC 2.5.1, 2.5.1.31, 2.5.1.
   Farnesyl diphosphate + 8 Isopentenyl diphosphate => 8 Diphosphate + Undecaprenyl diphosphate  (cytosol)
   Genes: WP_092940145.1

26. Isopentenyl-diphosphate D-isomerase, EC 5.3.3.2
   Isopentenyl diphosphate <=> Dimethylallyl diphosphate  (cytosol)
   Genes: WP_092938881.1

27. 1-hydroxy-2-methyl-2-(E)-butenyl 4-diphosphate reductase (ipdp), EC 1.17.1.2
   H+ + 1-hydroxy-2-methyl-2-(E)-butenyl 4-diphosphate + NADH => H2O + Isopentenyl diphosphate + NAD+  (cytosol)
   Genes: WP_092936659.1 or WP_092938343.1

28. Pyridoxine 5'-phosphate synthase
   1-deoxy-D-xylulose 5-phosphate + NAD+ + O-Phospho-4-hydroxy-L-threonine => CO2 + H+ + 2 H2O + NADH + Pyridoxine 5'-phosphate + Phosphate  (cytosol)
   Genes: WP_092940250.1 or (WP_092939197.1 and WP_092942304.1)

29. Pyridoxine 5'-phosphate oxidase, EC 1.4.3.5
   O2 + Pyridoxine 5'-phosphate => Hydrogen peroxide + Pyridoxal 5'-phosphate  (cytosol)
   Genes: WP_092939401.1 or WP_092940139.1

30. D-alanine transaminase
   D-Alanine + Pyridoxal 5'-phosphate => Pyridoxamine 5'-phosphate + Pyruvate  (cytosol)
   Genes: WP_092941417.1

31. Hypothetical enyme, EC 3.1.3.74
   H2O + Pyridoxamine 5'-phosphate => Phosphate + Pyridoxamine  (cytosol)

32. Pyridoxamine 5'-phosphate oxidase, EC 1.4.3.5
   H2O + O2 + Pyridoxamine 5'-phosphate => Hydrogen peroxide + Ammonium + Pyridoxal 5'-phosphate  (cytosol)
   Genes: WP_092939401.1 or WP_092940139.1

33. Alanine transaminase
   L-Alanine + Pyridoxal 5'-phosphate => Pyridoxamine 5'-phosphate + Pyruvate  (cytosol)
   Genes: WP_092941417.1

34. Pyridoxal 5-phosphate phosphatase, EC 3.1.3.74
   H2O + Pyridoxal 5'-phosphate => Phosphate + Pyridoxal  (cytosol)
   Genes: WP_092939741.1

35. Pyridoxal kinase, EC 2.7.1.35
   ATP + Pyridoxal => ADP + H+ + Pyridoxal 5'-phosphate  (cytosol)
   Genes: WP_092939741.1

36. Pyridoxine 5-phosphate phosphatase, EC 3.1.3.74
   H2O + Pyridoxine 5'-phosphate => Phosphate + Pyridoxine  (cytosol)
   Genes: WP_092939741.1

37. Thiazole phosphate synthesis
   ATP + L-Cysteine + 1-deoxy-D-xylulose 5-phosphate + L-Tyrosine => 4-Methyl-5-(2-phosphoethyl)-thiazole + L-Alanine + AMP + CO2 + H+ + H2O + Diphosphate + 4-Hydroxy-benzyl alcohol  (cytosol)
   Genes: WP_092939292.1 or WP_092939541.1 or WP_092941717.1

38. Thiamine-phosphate diphosphorylase, EC 2.5.1.3
   2-Methyl-4-amino-5-hydroxymethylpyrimidine diphosphate + 4-Methyl-5-(2-phosphoethyl)-thiazole + H+ => Diphosphate + Thiamin monophosphate  (cytosol)
   Genes: WP_092939291.1 or WP_092939294.1

39. Thiamine-phosphate kinase, EC 2.7.4.16
   ATP + Thiamin monophosphate => ADP + Thiamine diphosphate  (cytosol)
   Genes: WP_092941717.1

40. Thiamin pyrophosphatase, EC 3.6.1.15
   H2O + Thiamine diphosphate => H+ + Phosphate + Thiamin monophosphate  (cytosol)
   Genes: WP_092937630.1

41. Gamma-glutamylcysteine synthetase, EC 6.3.2.2
   ATP + L-Cysteine + L-Glutamate => ADP + Gamma-L-Glutamyl-L-cysteine + H+ + Phosphate  (cytosol)
   Genes: WP_092936858.1

42. Glutathione synthetase, EC 6.3.2.3
   ATP + Gamma-L-Glutamyl-L-cysteine + Glycine => ADP + Reduced glutathione + H+ + Phosphate  (cytosol)
   Genes: WP_092938168.1

43. Formaldehyde glutathione ligase (spontaneous), EC 4.4.1.22
   Formaldehyde + Reduced glutathione <=> Hydroxymethylglutathione  (cytosol)
   Genes: none (spontaneous)

44. Formaldehyde dehydrogenase, EC 1.1.1, 1.1.1.284
   Hydroxymethylglutathione + NAD+ <=> S-Formylglutathione + H+ + NADH  (cytosol)
   Genes: WP_011871467.1 or WP_092936931.1

45. S-Formylglutathione hydralase, EC 3.1.2.12
   S-Formylglutathione + H2O => Formate + Reduced glutathione + H+  (cytosol)
   Genes: WP_023464790.1 or WP_092936933.1

46. Glutathione oxidoreductase, EC 1.8.1.7
   Oxidized glutathione + H+ + NADPH <=> 2 Reduced glutathione + NADP+  (cytosol)

47. Glutamyl-tRNA synthetase, EC 6.1.1.24
   ATP + L-Glutamate + TRNA (Glu) => AMP + L-Glutamyl-tRNA(Glu) + Diphosphate  (cytosol)
   Genes: WP_092936701.1 or WP_092939492.1

48. Glutamyl-tRNA reductase, EC 1.2.1.70
   L-Glutamyl-tRNA(Glu) + H+ + NADPH => L-Glutamate 1-semialdehyde + NADP+ + TRNA (Glu)  (cytosol)
   Genes: WP_092939102.1

49. Glutamate-1-semialdehyde aminotransferase, EC 5.4.3.8
   L-Glutamate 1-semialdehyde <=> 5-Amino-4-oxopentanoate  (cytosol)
   Genes: WP_092940421.1 or WP_092940722.1

50. Porphobilinogen synthase, EC 4.2.1.24
   2 5-Amino-4-oxopentanoate => H+ + 2 H2O + Porphobilinogen  (cytosol)
   Genes: WP_092941003.1

51. Hydroxymethylbilane synthase, EC 4.3.1.8
   H2O + 4 Porphobilinogen => Hydroxymethylbilane + 4 Ammonium  (cytosol)
   Genes: WP_092939771.1

52. Uroporphyrinogen-III synthase, EC 4.2.1.75
   Hydroxymethylbilane => H2O + Uroporphyrinogen III  (cytosol)

53. Uroporphyrinogen decarboxylase (uroporphyrinogen III), EC 4.1.1.37
   4 H+ + Uroporphyrinogen III => 4 CO2 + Coproporphyrinogen III  (cytosol)
   Genes: WP_092939978.1

54. Coproporphyrinogen oxidase (O2 required), EC 1.3.3.3
   Coproporphyrinogen III + 2 H+ + O2 => 2 CO2 + 2 H2O + Protoporphyrinogen IX  (cytosol)
   Genes: WP_092939015.1

55. Protoporphyrinogen oxidase (aerobic), EC 1.3.3.4
   1.5 O2 + Protoporphyrinogen IX => 3 H2O + Protoporphyrin  (cytosol)
   Genes: WP_092939221.1 or WP_092941002.1

56. Ferrochelatase, EC 4.99.1.1
   Fe2+ + Protoporphyrin => 2 H+ + Protoheme  (cytosol)
   Genes: WP_092941430.1

57. Oxygen Independent coproporphyrinogen-III oxidase, EC 1.3.99.22
   2 S-Adenosyl-L-methionine + Coproporphyrinogen III => 2 CO2 + 2 5'-Deoxyadenosine + 2 L-Methionine + Protoporphyrinogen IX  (cytosol)
   Genes: WP_092940385.1 or WP_092940849.1

58. 5'-deoxyadenosine nuclosidase
   5'-Deoxyadenosine + H2O => 5'-deoxyribose + Adenine  (cytosol)
   Genes: WP_092941077.1

59. O-Phospho-4-hydroxy-L-threonine:2-oxoglutarate aminotransferase, EC 2.6.1.52
   L-Glutamate + 2-Oxo-3-hydroxy-4-phosphobutanoate <=> 2-Oxoglutarate + O-Phospho-4-hydroxy-L-threonine  (cytosol)
   Genes: WP_092936651.1

60. S-adenosylmethione:2-demthylmenaquinole methyltransferase (menaquinone 8), EC 2.1.1.163
   2-Demethylmenaquinol 8 + S-Adenosyl-L-methionine => S-Adenosyl-L-homocysteine + H+ + Menaquinol 8  (cytosol)
   Genes: WP_092940861.1

61. 4-amino-2-methyl-5-phosphomethylpyrimidine synthetase
   5-amino-1-(5-phospho-D-ribosyl)imidazole + H2O => 4-Amino-2-methyl-5-phosphomethylpyrimidine + 2 Formate + 4 H+  (cytosol)
   Genes: WP_092940624.1

62. Phosphomethylpyrimidine kinase, EC 2.7.4.7
   4-Amino-2-methyl-5-phosphomethylpyrimidine + ATP => 2-Methyl-4-amino-5-hydroxymethylpyrimidine diphosphate + ADP  (cytosol)
   Genes: WP_092939294.1 or WP_092940557.1

63. 2-Methyl-4-amino-5-hydroxymethylpyrimidine diphosphatase
   2-Methyl-4-amino-5-hydroxymethylpyrimidine diphosphate + H2O => 4-Amino-2-methyl-5-phosphomethylpyrimidine + H+ + Phosphate  (cytosol)
   Genes: WP_092937630.1

64. 4-amino-2-methyl-5-phosphomethylpyrimidine synthetase
   5-amino-1-(5-phospho-D-ribosyl)imidazole + H2O + NAD+ => 4-Amino-2-methyl-5-phosphomethylpyrimidine + 2 Formate + 3 H+ + NADH  (cytosol)
   Genes: WP_092940624.1

65. Aspartate 1-decarboxylase, EC 4.1.1.15
   L-Aspartate + H+ => Beta-Alanine + CO2  (cytosol)
   Genes: WP_092938407.1

66. Pantothenate synthase, EC 6.3.2.1
   Beta-Alanine + ATP + (R)-Pantoate => AMP + H+ + (R)-Pantothenate + Diphosphate  (cytosol)
   Genes: WP_092938907.1

67. Pantothenate kinase, EC 2.7.1.33
   ATP + (R)-Pantothenate => D-4'-Phosphopantothenate + ADP + H+  (cytosol)
   Genes: WP_092939838.1

68. Phosphopantothenate-cysteine ligase, EC 6.3.2.5
   D-4'-Phosphopantothenate + CTP + L-Cysteine => N-((R)-4-Phosphopantothenoyl)-L-cysteine + CMP + H+ + Diphosphate  (cytosol)
   Genes: WP_092939724.1

69. Phosphopantothenoylcysteine decarboxylase, EC 4.1.1.36
   N-((R)-4-Phosphopantothenoyl)-L-cysteine + H+ => CO2 + Pantetheine 4'-phosphate  (cytosol)
   Genes: WP_092939724.1

70. Pantetheine-phosphate adenylyltransferase, EC 2.7.7.3
   ATP + H+ + Pantetheine 4'-phosphate => Dephospho-CoA + Diphosphate  (cytosol)
   Genes: WP_092938464.1

71. Dephospho-CoA kinase, EC 2.7.1.24
   ATP + Dephospho-CoA => ADP + CoA + H+  (cytosol)
   Genes: WP_092942368.1

72. L-aspartate oxidase
   L-Aspartate + Ubiquinone-8 => H+ + Iminoaspartate + Ubiquinol-8  (cytosol)
   Genes: WP_092938405.1

73. L-aspartate oxidase, EC 1.5.99
   L-Aspartate + Fumarate => H+ + Iminoaspartate + Succinate  (cytosol)
   Genes: WP_092938405.1

74. L-aspartate oxidase, EC 1.4.3.16
   L-Aspartate + O2 => H+ + Hydrogen peroxide + Iminoaspartate  (cytosol)
   Genes: WP_092938405.1

75. Biotin synthase (ala-L producing)
   L-Cysteine + Dethiobiotin => L-Alanine + Biotin + 2 H+  (cytosol)
   Genes: WP_092939419.1

76. Biotin synthase, EC 2.8.1.6
   Dethiobiotin + 2 Sulfur <=> Biotin + Hydrogen sulfide  (cytosol)

77. Biotin synthase, EC 2.8.1.6
   S-Adenosyl-L-methionine + Dethiobiotin + Sulfur => Biotin + 5'-Deoxyadenosine + H+ + L-Methionine  (cytosol)
   Genes: WP_092939419.1

78. Cobinamide adenyltransferase, EC 2.5.1.17
   ATP + Cobinamide + H+ <=> Adenosyl cobinamide + Inorganic triphosphate  (cytosol)
   Genes: WP_092940396.1

79. Cob(I)alamin adenosyltransferase, EC 2.5.1.17
   ATP + Cob(I)alamin + H+ <=> Adenosylcobalamin + Inorganic triphosphate  (cytosol)
   Genes: WP_092940396.1

80. Cobinamide adenyltransferase
   ATP + Cobinamide + H2O => Adenosyl cobinamide + Phosphate + Diphosphate  (cytosol)
   Genes: WP_092940396.1

81. Cob(I)alamin adenosyltransferase, EC 2.5.1.17
   ATP + Cob(I)alamin + H2O => Adenosylcobalamin + Phosphate + Diphosphate  (cytosol)
   Genes: WP_092940396.1

82. Cyclic pyranopterin monophosphate synthase, EC 4.1.99.18
   GTP + H2O => Cyclic pyranopterin monophosphate + Diphosphate  (cytosol)
   Genes: WP_092936776.1 and WP_092940271.1

83. Molybdopterin synthase
   Cyclic pyranopterin monophosphate + Cu2+ + 2 MoaD Protein with thiocarboxylate => 5 H+ + 2 MoaD Protein with carboxylate + Molybdopterin  (cytosol)
   Genes: WP_092939135.1 and WP_092939249.1

84. Molybdopterin synthase sulfurylase
   ATP + H+ + MoaD Protein with carboxylate => MoaD Protein with bound AMP + Diphosphate  (cytosol)
   Genes: WP_092938442.1

85. MoaD sulfuration (nadh, assumed)
   IscS with bound sulfur + MoaD Protein with bound AMP + NADH => AMP + IscS sulfur acceptor protein + MoaD Protein with thiocarboxylate + NAD+  (cytosol)
   Genes: WP_092939135.1 and WP_092939310.1

86. ISC Cysteine desulfuration
   L-Cysteine + IscS sulfur acceptor protein => L-Alanine + IscS with bound sulfur  (cytosol)
   Genes: WP_092939310.1

87. ISC [2Fe-2S] regeneration
   [2Fe-1S] desulfurated iron-sulfur cluster + IscS with bound sulfur + IscU scaffold protein => 4 H+ + IscS sulfur acceptor protein + IscU with bound [2Fe-2S] cluster  (cytosol)
   Genes: WP_092939310.1 and WP_092939311.1

88. ISC [2Fe-2S] Synthesis II
   FADH2 + 2 Fe2+ + 2 IscS with bound sulfur + IscU with bound [2Fe-2S] cluster => FAD + 6 H+ + 2 IscS sulfur acceptor protein + IscU with two bound [2Fe-2S] clusters  (cytosol)
   Genes: WP_092939310.1 and WP_092939311.1 and WP_092940502.1

89. ISC [4Fe-4S] Reduction
   FADH2 + 2 H+ + IscU with two bound [2Fe-2S] clusters => FAD + IscU with bound [4Fe-4S] cluster  (cytosol)
   Genes: WP_092939311.1

90. ISC [4Fe-4S] Transfer
   4 H+ + IscU with bound [4Fe-4S] cluster => [4Fe-4S] iron-sulfur cluster + IscU scaffold protein  (cytosol)
   Genes: WP_092939311.1 and WP_092939312.1

91. Lipoate synthase
   [4Fe-4S] iron-sulfur cluster + 2 S-Adenosyl-L-methionine + H+ + NAD+ + Octanoate (protein bound) => [2Fe-2S] iron-sulfur cluster + 2 5'-Deoxyadenosine + 2 Fe2+ + Lipoate (protein bound) + 2 L-Methionine + NADH  (cytosol)
   Genes: WP_092940964.1

92. Biotin synthase
   [2Fe-2S] iron-sulfur cluster + S-Adenosyl-L-methionine + Dethiobiotin => [2Fe-1S] desulfurated iron-sulfur cluster + Biotin + 5'-Deoxyadenosine + H+ + L-Methionine  (cytosol)
   Genes: WP_092939419.1

93. ISC [2Fe-2S] Transfer
   4 H+ + IscU with bound [2Fe-2S] cluster => [2Fe-2S] iron-sulfur cluster + IscU scaffold protein  (cytosol)
   Genes: WP_092939311.1 and WP_092939312.1

94. Molybdopterin adenylyltransferase, EC 2.7.7.75
   ATP + H+ + Molybdopterin => Adenylated molybdopterin + Diphosphate  (cytosol)
   Genes: WP_092941456.1

95. Bis-molybdenum cofactor synthase
   Molybdenum cofactor + Adenylated molybdopterin => AMP + Bis-molybdenum cofactor + Cu2+  (cytosol)
   Genes: WP_092936780.1

96. Bis-molybdopterin guanine dinucleotide synthase (single GDP)
   Bis-molybdenum cofactor + GTP + H+ => Bis-molybdopterin mono-guanine dinucleotide + Diphosphate  (cytosol)
   Genes: WP_092936778.1 or WP_092938893.1 or WP_092939137.1 or (WP_092936778.1 and WP_092939137.1)

97. Bis-molybdopterin guanine dinucleotide synthase
   Bis-molybdopterin mono-guanine dinucleotide + GTP + H+ => Bis-molybdopterin guanine dinucleotide + Diphosphate  (cytosol)
   Genes: WP_092936778.1 or WP_092938893.1 or WP_092939137.1 or (WP_092936778.1 and WP_092939137.1)

98. Molybdenum cofactor synthase
   2 H+ + Molybdate + Adenylated molybdopterin => AMP + Cu2+ + H2O + Molybdenum cofactor  (cytosol)
   Genes: WP_092936780.1

99. 3,4-Dihydroxy-2-butanone-4-phosphate synthase, EC 4.1.99.12
   D-Ribulose 5-phosphate => 3,4-dihydroxy-2-butanone 4-phosphate + Formate + H+  (cytosol)
   Genes: WP_092936864.1 or WP_092939477.1

100. Riboflavin synthase, EC 2.5.1.78
   4-(1-D-Ribitylamino)-5-aminouracil + 3,4-dihydroxy-2-butanone 4-phosphate => 6,7-Dimethyl-8-(1-D-ribityl)lumazine + 2 H2O + Phosphate  (cytosol)
   Genes: WP_092936866.1 or WP_092937620.1 or WP_092940659.1

101. Riboflavin synthase, EC 2.5.1.9
   2 6,7-Dimethyl-8-(1-D-ribityl)lumazine => 4-(1-D-Ribitylamino)-5-aminouracil + Riboflavin  (cytosol)
   Genes: WP_092936866.1

102. Flavin reductase, EC 1.5.1.41
   H+ + NADPH + Riboflavin => NADP+ + Reduced riboflavin  (cytosol)
   Genes: WP_092937233.1

103. Riboflavin kinase, EC 2.7.1.26
   ATP + Riboflavin => ADP + FMN + H+  (cytosol)
   Genes: WP_092938181.1 or WP_092940008.1

104. FMN adenylyltransferase, EC 2.7.7.2
   ATP + FMN + H+ => FAD + Diphosphate  (cytosol)
   Genes: WP_092938181.1

105. FMN reductase, EC 1.5.1.42
   FMN + H+ + NADH => Reduced FMN + NAD+  (cytosol)
   Genes: WP_092936502.1 or WP_092937233.1 or WP_092937369.1 or WP_092940311.1

106. FMN reductase, EC 1.5.1.39
   FMN + H+ + NADPH => Reduced FMN + NADP+  (cytosol)
   Genes: WP_092936502.1 or WP_092937233.1 or WP_092940311.1

107. 1,4-dihydroxy-2-napthoyl-CoA synthase
   H+ + O-Succinylbenzoyl-CoA => 1,4-dihydroxy-2-napthoyl-CoA + H2O  (cytosol)

108. 1,4-dihydroxy-2-napthoyl-CoA thioesterase
   1,4-dihydroxy-2-napthoyl-CoA + H2O => CoA + 1,4-Dihydroxy-2-naphthoate + H+  (cytosol)
   Genes: WP_092936872.1

109. Erythrose 4-phosphate dehydrogenase, EC 1.2.1.72
   D-Erythrose 4-phosphate + H2O + NAD+ <=> 4-Phospho-D-erythronate + 2 H+ + NADH  (cytosol)
   Genes: WP_092941110.1

110. Erythronate 4-phosphate (4per) dehydrogenase, EC 1.1.1.290
   4-Phospho-D-erythronate + NAD+ <=> H+ + NADH + 2-Oxo-3-hydroxy-4-phosphobutanoate  (cytosol)

111. FAD reductase, EC 1.5.1.45
   FAD + H+ + NADH => FADH2 + NAD+  (cytosol)
   Genes: WP_092937233.1

112. Fe(III) reduction
   FADH2 + 2 Fe3+ => FAD + 2 Fe2+ + 2 H+  (cytosol)
   Genes: WP_092937233.1

113. GDP diphosphokinase, EC 2.7.6.5
   ATP + GDP => AMP + H+ + Guanosine 3',5'-bis(diphosphate)  (cytosol)
   Genes: WP_092937035.1 or WP_092940747.1

114. Guanosine-3',5'-bis(diphosphate) 3'-diphosphatase, EC 3.1.7.2
   H2O + Guanosine 3',5'-bis(diphosphate) => GDP + Diphosphate  (cytosol)
   Genes: WP_092940747.1

115. Glutathione hydralase (periplasmic), EC 3.4.19, 3.4.19.13
   Reduced glutathione + H2O => Cys-Gly + L-Glutamate  (periplasm)
   Genes: WP_092939687.1

116. GTP cyclohydrolase I, EC 3.5.4.16
   GTP + H2O => 2-Amino-4-hydroxy-6-(erythro-1,2,3-trihydroxypropyl)dihydropteridine triphosphate + Formate + H+  (cytosol)
   Genes: WP_092938275.1 or WP_092940859.1

117. Dihydroneopterin triphosphate pyrophosphatase, EC 3.6.1.67
   2-Amino-4-hydroxy-6-(erythro-1,2,3-trihydroxypropyl)dihydropteridine triphosphate + H2O => Dihydroneopterin monophosphate + H+ + Diphosphate  (cytosol)
   Genes: WP_017405569.1 or WP_092938936.1 or WP_092939227.1 or WP_092939762.1 or WP_092940376.1 or WP_092940826.1 or WP_092942340.1

118. Dihydroneopterin monophosphate dephosphorylase, EC 3.6.1.-
   Dihydroneopterin monophosphate + H2O => Dihydroneopterin + Phosphate  (cytosol)
   Genes: WP_017405569.1 or WP_092938936.1 or WP_092939227.1 or WP_092940376.1

119. Dihydroneopterin aldolase reversible, EC 4.1.2.25
   Dihydroneopterin <=> 6-hydroxymethyl dihydropterin + Glycolaldehyde  (cytosol)
   Genes: WP_092940473.1 or WP_092940672.1

120. 6-hydroxymethyl-dihydropterin pyrophosphokinase, EC 2.7.6.3
   6-hydroxymethyl dihydropterin + ATP => 6-hydroxymethyl-dihydropterin pyrophosphate + AMP + H+  (cytosol)
   Genes: WP_092937236.1

121. GTP cyclohydrolase II (25drapp), EC 3.5.4.25
   GTP + 3 H2O => 2,5-Diamino-6-(ribosylamino)-4-(3H)-pyrimidinone 5'-phosphate + Formate + 2 H+ + Diphosphate  (cytosol)

122. Diaminohydroxyphosphoribosylaminopryrimidine deaminase (25drapp), EC 3.5.4.26
   2,5-Diamino-6-(ribosylamino)-4-(3H)-pyrimidinone 5'-phosphate + H+ + H2O => 5-Amino-6-(5'-phosphoribosylamino)uracil + Ammonium  (cytosol)
   Genes: WP_092939246.1

123. 5-amino-6-(5-phosphoribosylamino)uracil reductase, EC 1.1.1.193
   5-Amino-6-(5'-phosphoribosylamino)uracil + H+ + NADPH => 5-Amino-6-(5'-phosphoribitylamino)uracil + NADP+  (cytosol)
   Genes: WP_092939246.1

124. Pyrimidine phosphatase, EC 3.1.3.-
   5-Amino-6-(5'-phosphoribitylamino)uracil + H2O => 4-(1-D-Ribitylamino)-5-aminouracil + Phosphate  (cytosol)
   Genes: WP_092939944.1

125. GTP diphosphokinase, EC 2.7.6.5
   ATP + GTP => AMP + Guanosine 3'-diphosphate 5'-triphosphate + H+  (cytosol)
   Genes: WP_092937035.1

126. Guanosine 3'-diphosphate 5'-triphosphate 3'-diphosphatase, EC 3.1.7.2
   Guanosine 3'-diphosphate 5'-triphosphate + H2O => GTP + Diphosphate  (cytosol)
   Genes: WP_092940747.1

127. Guanosine-5'-triphosphate,3'-diphosphate diphosphatase, EC 3.6.1.40
   Guanosine 3'-diphosphate 5'-triphosphate + H2O => H+ + Phosphate + Guanosine 3',5'-bis(diphosphate)  (cytosol)
   Genes: WP_092936832.1

128. Hydroxymethylpyrimidine kinase (ATP), EC 2.7.1.49
   4-Amino-5-hydroxymethyl-2-methylpyrimidine + ATP => 4-Amino-2-methyl-5-phosphomethylpyrimidine + ADP + H+  (cytosol)
   Genes: WP_092939294.1 or WP_092940557.1

129. Isochorismate synthase, EC 5.4.4.2
   Chorismate <=> Isochorismate  (cytosol)

130. Isochorismatase, EC 3.3.2.1
   H2O + Isochorismate => 2,3-Dihydro-2,3-dihydroxybenzoate + Pyruvate  (cytosol)

131. 2,3-dihydro-2,3-dihydroxybenzoate dehydrogenase, EC 1.3.1.28
   2,3-Dihydro-2,3-dihydroxybenzoate + NAD+ <=> 2,3-Dihydroxybenzoate + H+ + NADH  (cytosol)
   Genes: WP_092940725.1

132. 2,3-dihydroxybenzoate adenylate synthase, EC 2.7.7.58
   2,3-Dihydroxybenzoate + ATP + H+ => (2,3-Dihydroxybenzoyl)adenylate + Diphosphate  (cytosol)
   Genes: WP_059400322.1

133. Enterochelin synthase
   3 (2,3-Dihydroxybenzoyl)adenylate + 3 L-seryl-AMP => 6 AMP + Enterochelin + 9 H+  (cytosol)

134. Lipoyl(octanoyl) transferase
   H+ + Octanoyl-ACP (n-C8:0ACP) => Acyl carrier protein + Octanoate (protein bound)  (cytosol)
   Genes: WP_092940997.1

135. 3-methyl-2-oxobutanoate hydroxymethyltransferase, EC 2.1.2.11
   3-Methyl-2-oxobutanoate + H2O + 5,10-Methylenetetrahydrofolate => 2-Dehydropantoate + 5,6,7,8-Tetrahydrofolate  (cytosol)
   Genes: WP_092938428.1

136. 2-dehydropantoate 2-reductase, EC 1.1.1.169
   2-Dehydropantoate + H+ + NADPH => NADP+ + (R)-Pantoate  (cytosol)
   Genes: WP_092941482.1

137. NAD diphosphatase, EC 3.6.1.9
   H2O + NAD+ => AMP + 2 H+ + NMN  (cytosol)
   Genes: WP_092939451.1 or WP_092939762.1

138. Nicotinamide-nucleotide adenylyltransferase, EC 2.7.7.18
   ATP + H+ + NMN => NAD+ + Diphosphate  (cytosol)
   Genes: WP_092940481.1

139. NAD kinase, EC 2.7.1.23
   ATP + NAD+ => ADP + H+ + NADP+  (cytosol)
   Genes: WP_092940801.1

140. NAD nucleosidase, EC 3.5.1.-
   H2O + NAD+ => ADPribose + H+ + Nicotinamide  (cytosol)

141. Nicotinamidase, EC 3.5.1.19
   H2O + Nicotinamide => Nicotinate + Ammonium  (cytosol)
   Genes: WP_092938534.1 or WP_092938765.1 or WP_092938919.1

142. Nicotinic acid mononucleotide pyrophosphorylase, EC 6.3.4.21
   ATP + H2O + Nicotinate + 5-Phospho-alpha-D-ribose 1-diphosphate => ADP + Nicotinate D-ribonucleotide + Phosphate + Diphosphate  (cytosol)
   Genes: WP_092936693.1 or WP_092940483.1

143. NAD synthase (nh3), EC 6.3.1.5
   ATP + Deamino-NAD+ + Ammonium => AMP + H+ + NAD+ + Diphosphate  (cytosol)
   Genes: WP_092936754.1 or WP_092940223.1

144. Nmn hydrolysis, EC 3.1.3.5
   H2O + NMN => Phosphate + N Ribosylnicotinamide C11H15N2O5  (extracellular space)
   Genes: WP_092938416.1

145. Ribosylnicotinamide kinase, EC 2.7.1.22
   ATP + N Ribosylnicotinamide C11H15N2O5 => ADP + H+ + NMN  (cytosol)
   Genes: WP_092939082.1

146. (L-seryl)adenylate synthase
   ATP + H+ + L-Serine <=> Diphosphate + L-seryl-AMP  (cytosol)
   Genes: WP_092940180.1

Subsystem: Cofactor and Prosthetic Group Biosynthesis